Organism: Manihot esculenta
Source: CassavaCyc enzyme list, placed on PMN pathways by enzyme name (computationally predicted pathway/genome database)

Steps:
1. CMP-3-deoxy-β-D-manno-octulosonate + lipid IVA (E. coli) => α-Kdo-(2→6)-lipid IVA (E. coli) + CMP + H+ (EC 2.4.99.12)
   enzyme: 3-deoxy-D-manno-octulosonic acid transferase, encoded by Manes.08G018900
2. CMP-3-deoxy-β-D-manno-octulosonate + α-Kdo-(2→6)-lipid IVA (E. coli) => α-Kdo-(2->4)-α-Kdo-(2->6)-lipid IVA (E. coli) + CMP + H+ (EC 2.4.99.13)
   enzyme: KDO transferase, encoded by Manes.08G018900

Genes (1): Manes.08G018900

This is the pathway Kdo transfer to lipid IVA I

Identifier: KDOSYN-PWY
Pathway class: Kdo Transfer to Lipid IVA
Linked pathways: lipid A disaccharide (E. coli) -> lipid IVA biosynthesis; α-Kdo-(2->4)-α-Kdo-(2->6)-lipid IVA (E. coli) -> (Kdo)2-lipid A biosynthesis (E. coli); CMP-3-deoxy-β-D-manno-octulosonate -> CMP-3-deoxy-D-manno-octulosonate biosynthesis; lipid IVA (E. coli) -> lipid IVA biosynthesis
Evidence in the reference record: experimental
